(R)-mevalonate degradation in Kaistella carnis

Class: Metabolic intermediate metabolism. Proteins placed by automatic annotation (unreviewed entries).

Sub-pathway: (S)-3-hydroxy-3-methylglutaryl-CoA from (R)-mevalonate
Step 1 of 1: hydroxymethylglutaryl-CoA reductase (EC 1.1.1.88). Genes: EIB73_08930 (A0A3G8XII5)
  (R)-mevalonate + 2 NAD(+) + CoA = (3S)-3-hydroxy-3-methylglutaryl-CoA + 2 NADH + 2 H(+) [RHEA:14833]
